Organism: Streptomyces ficellus. Proteins placed by automatic annotation (unreviewed entries).

Sub-pathway: L-seryl-tRNA(Sec) from L-serine and tRNA(Sec)
Step 1 of 1: serine--tRNA ligase (EC 6.1.1.11). Genes: serS (EIZ62_16610, A0A6I6FHU4)
  tRNA(Sec) + L-serine + ATP = L-seryl-tRNA(Sec) + AMP + diphosphate + H(+) [RHEA:42580]
  tRNA(Ser) + L-serine + ATP = L-seryl-tRNA(Ser) + AMP + diphosphate + H(+) [RHEA:12292]

Pathway: selenocysteinyl-tRNA(Sec) biosynthesis (aminoacyl-trna biosynthesis) in Streptomyces ficellus.
